# Ubiquinone and other terpenoid-quinone biosynthesis - Streptomyces buecherae
KEGG pathway sby00130
Organism: Streptomyces buecherae (Prokaryotes > Bacteria > Actinomycetota > Streptomyces)
Projected from a reference pathway through KEGG orthologs, so not all of it need apply to this organism.
Class: Metabolism > Metabolism of cofactors and vitamins

[Menaquinone biosynthesis, futalosine pathway (module M00930, complete in this genome)]
Step 1: Chorismate => 3-[(1-Carboxyvinyl)oxy]benzoate. Chorismate <=> 3-[(1-Carboxyvinyl)oxy]benzoate + H2O (R10666, EC 4.2.1.151). Catalysed by chorismate dehydratase: H7H31_13710.
Step 2: 3-[(1-Carboxyvinyl)oxy]benzoate => 6-Amino-6-deoxyfutalosine. S-Adenosyl-L-methionine + 3-[(1-Carboxyvinyl)oxy]benzoate + H2O <=> 6-Amino-6-deoxyfutalosine + L-Methionine + HCO3- (R10667, EC 2.5.1.120). Catalysed by aminodeoxyfutalosine synthase: mqnE (H7H31_13750).
Step 3: 6-Amino-6-deoxyfutalosine => Futalosine. 6-Amino-6-deoxyfutalosine + H2O <=> Futalosine + Ammonia (R10695, EC 3.5.4.40). Catalysed by aminodeoxyfutalosine deaminase: H7H31_07770.
Step 4: Futalosine => Dehypoxanthine futalosine. Futalosine + H2O <=> Dehypoxanthine futalosine + Hypoxanthine (R08587, EC 3.2.2.26). Catalysed by futalosine hydrolase: mqnB (H7H31_20185).
Step 5: Dehypoxanthine futalosine => Cyclic dehypoxanthine futalosine. Dehypoxanthine futalosine + S-Adenosyl-L-methionine <=> Cyclic dehypoxanthine futalosine + 5'-Deoxyadenosine + L-Methionine (R08588, EC 1.21.98.1). Catalysed by cyclic dehypoxanthinyl futalosine synthase: mqnC (H7H31_13700).
Step 6: Cyclic dehypoxanthine futalosine => 1,4-Dihydroxy-6-naphthoate. Cyclic dehypoxanthine futalosine <=> 1,4-Dihydroxy-6-naphthoate + Glycerone (R08589, EC 4.1.99.29). Catalysed by 5,8-dihydroxy-2-naphthoate synthase: H7H31_20180.

[Ubiquinone biosynthesis, prokaryotes, chorismate (+ polyprenyl-PP) => ubiquinol (module M00117, partly present)]
Step 1: Chorismate <=> 4-Hydroxybenzoate. Reaction R01302. No gene is listed for this step.
Step 2: 4-Hydroxybenzoate + all-trans-Polyprenyl diphosphate => 4-Hydroxy-3-polyprenylbenzoate. all-trans-Polyprenyl diphosphate + 4-Hydroxybenzoate <=> 4-Hydroxy-3-polyprenylbenzoate + Diphosphate (R05000, EC 2.5.1.39). Catalysed by 4-hydroxybenzoate polyprenyltransferase: H7H31_13765.
Step 3: 4-Hydroxy-3-polyprenylbenzoate => 2-Polyprenylphenol. 2-Polyprenylphenol + CO2 <=> 4-Hydroxy-3-polyprenylbenzoate (R04985, EC 4.1.1.98). Catalysed by 4-hydroxy-3-polyprenylbenzoate decarboxylase: H7H31_13770; flavin prenyltransferase: H7H31_13760.
Step 4: 2-Polyprenylphenol => 2-Polyprenyl-6-hydroxyphenol. Reaction R08768. No gene is listed for this step.
Step 5: 2-Polyprenyl-6-hydroxyphenol => 2-Polyprenyl-6-methoxyphenol. 2-Polyprenyl-6-hydroxyphenol + S-Adenosyl-L-methionine <=> 2-Polyprenyl-6-methoxyphenol + S-Adenosyl-L-homocysteine (R08769, EC 2.1.1.222). Catalysed by 2-polyprenyl-6-hydroxyphenyl methylase / 3-demethylubiquinone-9 3-methyltransferase: ubiG (H7H31_31075).
Step 6: 2-Polyprenyl-6-methoxyphenol => 2-Methoxy-6-all-trans-polyprenyl-1,4-benzoquinol. Reaction R12658. No gene is listed for this step.
Step 7: 2-Methoxy-6-all-trans-polyprenyl-1,4-benzoquinol => 5-Methoxy-2-methyl-3-(all-trans-polyprenyl)benzene-1,4-diol. S-Adenosyl-L-methionine + 2-Methoxy-6-all-trans-polyprenyl-1,4-benzoquinol <=> S-Adenosyl-L-homocysteine + 5-Methoxy-2-methyl-3-(all-trans-polyprenyl)benzene-1,4-diol (R09737, EC 2.1.1.201). Catalysed by demethylmenaquinone methyltransferase / 2-methoxy-6-polyprenyl-1,4-benzoquinol methylase: H7H31_13690.
Step 8: 5-Methoxy-2-methyl-3-(all-trans-polyprenyl)benzene-1,4-diol => 3-Demethylubiquinol. Reaction R12067. No gene is listed for this step.
Step 9: 3-Demethylubiquinol => Ubiquinol. S-Adenosyl-L-methionine + 3-Demethylubiquinol <=> S-Adenosyl-L-homocysteine + Ubiquinol (R12657, EC 2.1.1.64). Catalysed by 2-polyprenyl-6-hydroxyphenyl methylase / 3-demethylubiquinone-9 3-methyltransferase: ubiG.

[Further reactions]
* Chorismate <=> Isochorismate (R01717, EC 5.4.4.2). Catalysed by isochorismate synthase: dhbC (H7H31_28740).
* 1,4-Dihydroxy-2-naphthoate + all-trans-Polyprenyl diphosphate => Demethylmenaquinol. all-trans-Polyprenyl diphosphate + 1,4-Dihydroxy-2-naphthoate <=> Demethylmenaquinol + Diphosphate + CO2 (R10757, EC 2.5.1.74). Catalysed by 1,4-dihydroxy-2-naphthoate polyprenyltransferase: H7H31_33050, H7H31_09675.
* Demethylmenaquinol => Menaquinol. Demethylmenaquinol + S-Adenosyl-L-methionine <=> Menaquinol + S-Adenosyl-L-homocysteine (R09736, EC 2.1.1.163). Catalysed by demethylmenaquinone methyltransferase / 2-methoxy-6-polyprenyl-1,4-benzoquinol methylase: H7H31_13690.
* Phylloquinone => Phylloquinol. Phylloquinone + NADH + H+ <=> Phylloquinol + NAD+ (R03816, EC 1.6.5.2). Catalysed by NAD(P)H dehydrogenase (quinone): H7H31_30630, wrbA (H7H31_18505); NAD(P)H dehydrogenase (quinone): H7H31_13480, H7H31_18785.
* Menaquinone => Menaquinol. Menaquinone + H+ + NADH <=> Menaquinol + NAD+ (R02964, EC 1.6.5.2). Catalysed by NAD(P)H dehydrogenase (quinone): H7H31_30630, wrbA; NAD(P)H dehydrogenase (quinone): H7H31_13480, H7H31_18785.
* 3-(4-Hydroxyphenyl)pyruvate => Homogentisate. 3-(4-Hydroxyphenyl)pyruvate + Oxygen <=> Homogentisate + CO2 (R02521, EC 1.13.11.27). Catalysed by 4-hydroxyphenylpyruvate dioxygenase: hppD (H7H31_22855).
* 2-Polyprenyl-6-methoxy-1,4-benzoquinone + S-Adenosyl-L-methionine <=> 2-Polyprenyl-3-methyl-6-methoxy-1,4-benzoquinone + S-Adenosyl-L-homocysteine (R08774). Catalysed by demethylmenaquinone methyltransferase / 2-methoxy-6-polyprenyl-1,4-benzoquinol methylase: H7H31_13690.

[Modules complete in this genome]
* Menaquinone biosynthesis, futalosine pathway (M00930)
